DNA damage response > nucleotide excision repair (NER) > multi-functional TFIIh complex > core module > subunit TFB5
Ananas comosus, MapMan bin assignment (PLAZA 5.0)

Identifier: 14.6.3.2.7
Parent bin: DNA damage response > nucleotide excision repair (NER) > multi-functional TFIIh complex > core module

Genes assigned to this bin (1):
- Aco027486
